Pyridoxal 5'-phosphate salvage in Mycolicibacterium vaccae ATCC 25954

Class: Cofactor metabolism. Proteins placed by automatic annotation (unreviewed entries).

Sub-pathway: pyridoxal 5'-phosphate from pyridoxine 5'-phosphate
Step 1 of 1: pyridoxal 5'-phosphate synthase (EC 1.4.3.5). Genes: pdxH (MVAC_13948, K0VCN1)
  pyridoxine 5'-phosphate + O2 = pyridoxal 5'-phosphate + H2O2 [RHEA:15149]
  pyridoxamine 5'-phosphate + O2 + H2O = pyridoxal 5'-phosphate + H2O2 + NH4(+) [RHEA:15817]
